Sphingolipid metabolism in Aspergillus homomorphus CBS 101889

Class: Lipid metabolism. Proteins placed by automatic annotation (unreviewed entries).

Other members. Genes: BO97DRAFT_479374 (A0A395HU46), BO97DRAFT_389859 (A0A395HXV7), BO97DRAFT_342721 (A0A395I4T0)
